Organism: Flavobacterium nackdongense. Proteins placed by automatic annotation (unreviewed entries).

Sub-pathway: 1-deoxy-D-xylulose 5-phosphate from D-glyceraldehyde 3-phosphate and pyruvate
Step 1 of 1: 1-deoxy-D-xylulose-5-phosphate synthase (EC 2.2.1.7). Genes: dxs (E1750_09065, A0A4P6YE19)
  D-glyceraldehyde 3-phosphate + pyruvate + H(+) = 1-deoxy-D-xylulose 5-phosphate + CO2 [RHEA:12605]

Pathway: 1-deoxy-D-xylulose 5-phosphate biosynthesis (metabolic intermediate biosynthesis) in Flavobacterium nackdongense.
